Valine, leucine and isoleucine biosynthesis in unclassified Fusobacterium (metagenomic species pangenome msp_0580)
Subsystem of Gut microbiome atlas model msp_0580, a genome-scale metabolic model of unclassified Fusobacterium (metagenomic species pangenome msp_0580). It holds 5 reactions.
The model file names no subsystems; reactions are grouped by the subsystem or pathway that their identifiers have in BiGG, VMH, KEGG or MetaCyc, so a group may be only a fragment of its pathway.

reaction | equation | compartment | EC | gene rule | PMID
rxn00735 | NADH + CO2 + 2-Oxobutyrate ⇌ NAD + D-erythro-3-Methylmalate | cytosol | 1.1.1.85 | - | -
rxn00902: 3-Carboxy-3-hydroxy-4-methylpentanoate 3-methyl-2-oxobutanoate-lyase | H2O + Acetyl-CoA + 3-Methyl-2-oxobutanoate → CoA + H+ + 2-Isopropylmalate | cytosol | 2.3.3.13, 4.1.3.12 | - | -
rxn03062: 3-Isopropylmalate:NAD+ oxidoreductase | NAD + 3-Isopropylmalate ⇌ NADH + H+ + 2-isopropyl-3-oxosuccinate | cytosol | 1.1.1.85 | - | -
rxn03437: (R)-2,3-Dihydroxy-3-methylpentanoate hydro-lyase | 2,3-Dihydroxy-3-methylvalerate → H2O + 3MOP | cytosol | 4.2.1.9 | - | -
rxn08043: 2-aceto-2-hydroxybutanoate synthase | Pyruvate + H+ + 2-Oxobutyrate → CO2 + 2-Aceto-2-hydroxybutanoate | cytosol | 4.1.3.18 | - | -